A KEGG organism pathway
Organism: Candidatus Phytoplasma ziziphi (Prokaryotes > Bacteria > Mycoplasmatota > Phytoplasma)
Derived from the reference map by orthology, which does not show that the pathway is active here.

Reactions
- Acyl phosphate + sn-Glycerol 3-phosphate => 1-Acyl-sn-glycerol 3-phosphate. Acyl phosphate + sn-Glycerol 3-phosphate <=> 1-Acyl-sn-glycerol 3-phosphate + Orthophosphate (R12241, EC 2.3.1.275). Catalysed by acyl phosphate:glycerol-3-phosphate acyltransferase: plsY (CWO85_00240).
- Acyl-[acyl-carrier protein] => Acyl phosphate. Acyl-[acyl-carrier protein] + Orthophosphate <=> Acyl phosphate + Acyl-carrier protein (R12240, EC 2.3.1.274). Catalysed by phosphate acyltransferase: CWO85_00580.

The pathway described above: Glycerolipid metabolism - Candidatus Phytoplasma ziziphi
KEGG pathway pzi00561
Class: Metabolism > Lipid metabolism
